Organism: Bradyrhizobium forestalis. Proteins placed by automatic annotation (unreviewed entries).

Member: glycine hydroxymethyltransferase (EC 2.1.2.1); D-alanine 2-hydroxymethyltransferase (EC 2.1.2.7). Genes: glyA (CVM73_14505, A0A2M8R9H7)
  (6R)-5,10-methylene-5,6,7,8-tetrahydrofolate + glycine + H2O = (6S)-5,6,7,8-tetrahydrofolate + L-serine [RHEA:15481]
  (6R)-5,10-methylene-5,6,7,8-tetrahydrofolate + D-alanine + H2O = 2-methylserine + (6S)-5,6,7,8-tetrahydrofolate [RHEA:10064]
Member: methylenetetrahydrofolate reductase (NADH) (EC 1.5.1.54); methylenetetrahydrofolate reductase [NAD(P)H] (EC 1.5.1.20). Genes: metF (CVM73_28305, A0A2M8R253)
  (6S)-5-methyl-5,6,7,8-tetrahydrofolate + NAD(+) = (6R)-5,10-methylene-5,6,7,8-tetrahydrofolate + NADH + H(+) [RHEA:19821]
Member: methylenetetrahydrofolate dehydrogenase (NADP(+)) (EC 1.5.1.5); methenyltetrahydrofolate cyclohydrolase (EC 3.5.4.9). Genes: folD (CVM73_17425, A0A2M8R7Q6)
  (6R)-5,10-methylene-5,6,7,8-tetrahydrofolate + NADP(+) = (6R)-5,10-methenyltetrahydrofolate + NADPH [RHEA:22812]
  (6R)-5,10-methenyltetrahydrofolate + H2O = (6R)-10-formyltetrahydrofolate + H(+) [RHEA:23700]

Pathway: tetrahydrofolate interconversion (one-carbon metabolism) in Bradyrhizobium forestalis.
